L-phenylalanine biosynthesis in Cyclobacterium marinum DSM 745

Class: Amino-acid biosynthesis. Proteins placed by automatic annotation (unreviewed entries).

Sub-pathway: phenylpyruvate from prephenate
Step 1 of 1: prephenate dehydratase (EC 4.2.1.51). Genes: Cycma_2637 (G0IXF1)
  prephenate + H(+) = 3-phenylpyruvate + CO2 + H2O [RHEA:21648]
